Pathway: Carbon fixation pathways in prokaryotes - Neotabrizicola shimadae
KEGG pathway nsm00720
Organism: Neotabrizicola shimadae (Prokaryotes > Bacteria > Alphaproteobacteria > Neotabrizicola)
Derived from the reference map by orthology, which does not show that the pathway is active here.
Class: Metabolism > Energy metabolism

Reductive citrate cycle (Arnon-Buchanan cycle) (module M00173, partly present):
Step 1: Acetyl-CoA => Pyruvate. Reaction R01196 or R10866. No gene is listed for this step.
Step 2: Pyruvate => Phosphoenolpyruvate. ATP + Pyruvate + H2O <=> AMP + Phosphoenolpyruvate + Orthophosphate (R00199, EC 2.7.9.2). Catalysed by pyruvate, water dikinase: JO391_15225, JO391_15230. Alternatively: ATP + Pyruvate + Orthophosphate <=> AMP + Phosphoenolpyruvate + Diphosphate (R00206, EC 2.7.9.1). Catalysed by pyruvate, orthophosphate dikinase: JO391_11370.
Step 3: Phosphoenolpyruvate => Oxaloacetate. Reaction R00345. No gene is listed for this step.
Alternative to steps 2-3: Pyruvate => Oxaloacetate. ATP + Pyruvate + HCO3- <=> ADP + Orthophosphate + Oxaloacetate (R00344, EC 6.4.1.1). Catalysed by pyruvate carboxylase: JO391_02300.
Step 4: Oxaloacetate => (S)-Malate. (S)-Malate + NAD+ <=> Oxaloacetate + NADH + H+ (R00342, EC 1.1.1.37). Catalysed by malate dehydrogenase: mdh (JO391_19950).
Step 5: (S)-Malate <=> Fumarate. (S)-Malate <=> Fumarate + H2O (R01082, EC 4.2.1.2). Catalysed by fumarate hydratase, class II: fumC (JO391_03575).
Step 6: Fumarate <=> Succinate. Quinone + Succinate <=> Hydroquinone + Fumarate (R02164, EC 1.3.5.1). Catalysed by succinate dehydrogenase flavoprotein subunit: JO391_20000; succinate dehydrogenase iron-sulfur subunit: JO391_20010; succinate dehydrogenase cytochrome b subunit: sdhC (JO391_19990); succinate dehydrogenase membrane anchor subunit: JO391_19995.
Step 7: Succinate => Succinyl-CoA. ATP + Succinate + CoA <=> ADP + Orthophosphate + Succinyl-CoA (R00405, EC 6.2.1.5). Catalysed by succinyl-CoA synthetase alpha subunit: sucD (JO391_19920); succinyl-CoA synthetase beta subunit: sucC (JO391_19925).
Step 8: Succinyl-CoA => 2-Oxoglutarate. Reaction R01197. No gene is listed for this step.
Step 9: 2-Oxoglutarate => Isocitrate. Isocitrate + NADP+ <=> 2-Oxoglutarate + CO2 + NADPH + H+ (R00267, EC 1.1.1.42). Catalysed by isocitrate dehydrogenase: JO391_05615.
Step 10: Isocitrate => cis-Aconitate. Isocitrate <=> cis-Aconitate + H2O (R01900, EC 4.2.1.3). Catalysed by aconitate hydratase A / 2-methylisocitrate dehydratase: acnA (JO391_07790).
Step 11: cis-Aconitate => Citrate. Citrate <=> cis-Aconitate + H2O (R01325, EC 4.2.1.3). Catalysed by aconitate hydratase A / 2-methylisocitrate dehydratase: acnA.
Step 12: Citrate => (3S)-Citryl-CoA. Reaction R01322. No gene is listed for this step.
Step 13: (3S)-Citryl-CoA => Oxaloacetate + Acetyl-CoA. Reaction R00354. No gene is listed for this step.

Further reactions:
Acetyl-CoA => Malonyl-CoA. ATP + Acetyl-CoA + HCO3- <=> ADP + Orthophosphate + Malonyl-CoA (R00742, EC 6.4.1.2). Catalysed by acetyl-CoA carboxylase, biotin carboxylase subunit: JO391_15495, accC (JO391_07550); acetyl-CoA carboxylase carboxyl transferase subunit alpha: JO391_14920; acetyl-CoA carboxylase carboxyl transferase subunit beta: JO391_15545; acetyl-CoA carboxylase biotin carboxyl carrier protein: accB (JO391_15490), accB (JO391_07545).
(S)-Methylmalonyl-CoA => (R)-Methylmalonyl-CoA. (R)-Methylmalonyl-CoA <=> (S)-Methylmalonyl-CoA (R02765, EC 5.1.99.1). Catalysed by methylmalonyl-CoA/ethylmalonyl-CoA epimerase: mce (JO391_10195).
(R)-Methylmalonyl-CoA <=> Succinyl-CoA (R00833, EC 5.4.99.2). Catalysed by methylmalonyl-CoA mutase: scpA (JO391_06325).
L-Malyl-CoA <=> Acetyl-CoA + Glyoxylate (R00473, EC 4.1.3.24). Catalysed by malyl-CoA/(S)-citramalyl-CoA lyase: JO391_12675, JO391_00315.
Propanoyl-CoA => L-erythro-3-Methylmalyl-CoA. Propanoyl-CoA + Glyoxylate <=> L-erythro-3-Methylmalyl-CoA (R00934, EC 4.1.3.24). Catalysed by malyl-CoA/(S)-citramalyl-CoA lyase: JO391_12675, JO391_00315.
L-erythro-3-Methylmalyl-CoA => 2-Methylfumaryl-CoA. L-erythro-3-Methylmalyl-CoA <=> 2-Methylfumaryl-CoA + H2O (R05076, EC 4.2.1.148). Catalysed by 2-methylfumaryl-CoA hydratase: JO391_19980.
(3S)-Citramalyl-CoA <=> Acetyl-CoA + Pyruvate (R00237, EC 4.1.3.25). Catalysed by malyl-CoA/(S)-citramalyl-CoA lyase: JO391_12675, JO391_00315.
Acetoacetyl-CoA => Acetyl-CoA. 2 Acetyl-CoA <=> CoA + Acetoacetyl-CoA (R00238, EC 2.3.1.9). Catalysed by acetyl-CoA C-acetyltransferase: bktB (JO391_14395), JO391_14755, JO391_03085, JO391_06190.
Formate + Tetrahydrofolate => 10-Formyltetrahydrofolate. Tetrahydrofolate + Formate + ATP <=> ADP + Orthophosphate + 10-Formyltetrahydrofolate (R00943, EC 6.3.4.3). Catalysed by formate--tetrahydrofolate ligase: JO391_00830.
10-Formyltetrahydrofolate => 5,10-Methenyltetrahydrofolate. 5,10-Methenyltetrahydrofolate + H2O <=> 10-Formyltetrahydrofolate + H+ (R01655, EC 3.5.4.9). Catalysed by methylenetetrahydrofolate dehydrogenase (NADP+) / methenyltetrahydrofolate cyclohydrolase: folD (JO391_20195), folD (JO391_00835).
5,10-Methenyltetrahydrofolate => 5,10-Methylenetetrahydrofolate. 5,10-Methylenetetrahydrofolate + NADP+ <=> 5,10-Methenyltetrahydrofolate + NADPH (R01220, EC 1.5.1.5). Catalysed by methylenetetrahydrofolate dehydrogenase (NADP+) / methenyltetrahydrofolate cyclohydrolase: folD.
5,10-Methylenetetrahydrofolate => 5-Methyltetrahydrofolate. 5-Methyltetrahydrofolate + NAD+ <=> 5,10-Methylenetetrahydrofolate + NADH + H+ (R07168, EC 1.5.1.54). Catalysed by methylenetetrahydrofolate reductase (NADH): JO391_07020, metF (JO391_07495).
Acetyl phosphate <=> Acetate. ATP + Acetate <=> ADP + Acetyl phosphate (R00315, EC 2.7.2.1). Catalysed by acetate kinase: JO391_00265, JO391_11150.
Acetate => Acetyl-CoA. ATP + Acetate + CoA <=> AMP + Diphosphate + Acetyl-CoA (R00235, EC 6.2.1.1). Catalysed by acetyl-CoA synthetase: acs (JO391_19320).
